OB01G39870 targets
Oryza brachyantha, PlantRegMap

Method: promoter scan with the factor's binding motif, no further support

Genes with the motif in their promoter (428):
EPlOBRG00000000012, EPlOBRG00000000065, EPlOBRG00000000078, EPlOBRG00000000173, EPlOBRG00000000301, EPlOBRG00000000393, EPlOBRG00000000426, EPlOBRG00000000557, EPlOBRG00000000567, EPlOBRG00000000572, EPlOBRG00000000626, EPlOBRG00000000642, EPlOBRG00000000899, EPlOBRG00000000904, EPlOBRG00000001406, EPlOBRG00000001954, OB0037G10110, OB0037G10480, OB0040G10030, OB0067G10070, OB0093G10060, OB01G10250, OB01G11710, OB01G12430, OB01G12460,
OB01G12850, OB01G12950, OB01G13320, OB01G13400, OB01G15310, OB01G15630, OB01G16290, OB01G17400, OB01G17410, OB01G19940, OB01G20540, OB01G22420, OB01G23070, OB01G23200, OB01G24170, OB01G24340, OB01G24900, OB01G25430, OB01G25440, OB01G25540, OB01G25550, OB01G27760, OB01G28520, OB01G29120, OB01G30100,
OB01G30120, OB01G30130, OB01G30240, OB01G33640, OB01G35480, OB01G38390, OB01G38720, OB01G41360, OB01G41950, OB01G42370, OB01G43380, OB01G45360, OB01G45520, OB01G45530, OB01G49490, OB01G49900, OB01G50240, OB01G50820, OB01G51910, OB01G52740, OB01G53610, OB01G53730, OB01G54410, OB01G54590, OB0262G10010,
OB02G11570, OB02G11660, OB02G11900, OB02G12240, OB02G12290, OB02G13480, OB02G13510, OB02G14490, OB02G14760, OB02G14780, OB02G15000, OB02G15600, OB02G16350, OB02G17110, OB02G17270, OB02G17640, OB02G17920, OB02G18100, OB02G18530, OB02G20340, OB02G20430, OB02G20970, OB02G20980, OB02G22120, OB02G25400,
OB02G25790, OB02G26750, OB02G30410, OB02G30570, OB02G31460, OB02G31480, OB02G32300, OB02G33880, OB02G34470, OB02G34600, OB02G35060, OB02G36210, OB02G36460, OB02G36710, OB02G39360, OB02G39550, OB02G39820, OB02G40550, OB02G40860, OB02G41390, OB02G42970, OB02G44850, OB02G44950, OB0320G10010, OB03G10080,
OB03G11630, OB03G13430, OB03G13910, OB03G14830, OB03G16030, OB03G16780, OB03G17560, OB03G18250, OB03G18800, OB03G21660, OB03G23490, OB03G24250, OB03G24550, OB03G24870, OB03G26090, OB03G26220, OB03G26700, OB03G28140, OB03G29440, OB03G31060, OB03G32420, OB03G33190, OB03G34450, OB03G35070, OB03G35890,
OB03G36240, OB03G36290, OB03G36610, OB03G37380, OB03G38780, OB03G38820, OB03G40090, OB03G40230, OB03G40440, OB03G41680, OB03G42350, OB03G42640, OB03G44410, OB03G44860, OB03G45260, OB03G45540, OB03G45660, OB03G47620, OB03G48350, OB04G10830, OB04G12250, OB04G13840, OB04G14470, OB04G16560, OB04G16780,
OB04G18130, OB04G18290, OB04G21360, OB04G21370, OB04G21440, OB04G21550, OB04G22020, OB04G23240, OB04G23460, OB04G23500, OB04G27730, OB04G27740, OB04G28310, OB04G28450, OB04G29440, OB04G29900, OB04G32690, OB04G33630, OB04G35850, OB04G36590, OB04G37640, OB04G37770, OB05G10670, OB05G10890, OB05G12070,
OB05G12760, OB05G12780, OB05G15770, OB05G16090, OB05G16120, OB05G16130, OB05G16140, OB05G16240, OB05G16770, OB05G17510, OB05G17680, OB05G18260, OB05G19440, OB05G20180, OB05G22010, OB05G22710, OB05G25590, OB05G25890, OB05G26530, OB05G26700, OB05G28170, OB05G30320, OB05G30540, OB05G30730, OB05G33450,
OB05G35010, OB05G35170, OB05G35180, OB06G10160, OB06G10550, OB06G10680, OB06G10750, OB06G10830, OB06G11380, OB06G11500, OB06G11850, OB06G13250, OB06G13370, OB06G14050, OB06G14610, OB06G14900, OB06G15110, OB06G15740, OB06G16570, OB06G16940, OB06G17150, OB06G17610, OB06G18260, OB06G19400, OB06G20090,
OB06G20570, OB06G20770, OB06G20870, OB06G21960, OB06G22550, OB06G24900, OB06G25180, OB06G28060, OB06G28080, OB06G29320, OB06G29440, OB06G32000, OB06G32070, OB06G33140, OB06G33720, OB06G34200, OB06G34400, OB06G34560, OB06G35820, OB06G36080, OB07G10250, OB07G10360, OB07G10570, OB07G13030, OB07G14490,
OB07G14880, OB07G16730, OB07G16800, OB07G17590, OB07G17770, OB07G17820, OB07G18690, OB07G20210, OB07G20680, OB07G21620, OB07G21840, OB07G24020, OB07G24050, OB07G25310, OB07G26130, OB07G27570, OB07G27620, OB07G28800, OB07G28810, OB07G29640, OB07G30530, OB07G31270, OB08G10750, OB08G10760, OB08G11030,
OB08G12990, OB08G13030, OB08G13410, OB08G13580, OB08G13760, OB08G13960, OB08G15790, OB08G19330, OB08G22190, OB08G22610, OB08G22620, OB08G25910, OB08G26470, OB08G27010, OB08G27200, OB08G27570, OB08G27850, OB08G27880, OB08G28070, OB08G28090, OB08G29910, OB08G30440, OB08G30740, OB08G30960, OB09G11670,
OB09G11720, OB09G13060, OB09G13950, OB09G14080, OB09G14400, OB09G15310, OB09G15440, OB09G15660, OB09G16630, OB09G17060, OB09G17090, OB09G17720, OB09G18120, OB09G18320, OB09G21270, OB09G22340, OB09G22710, OB09G24380, OB09G24890, OB09G25560, OB09G26500, OB09G27000, OB09G27040, OB09G27110, OB09G27180,
OB09G27200, OB09G27260, OB10G10810, OB10G11430, OB10G13070, OB10G13110, OB10G14320, OB10G16000, OB10G18220, OB10G18660, OB10G18750, OB10G20630, OB10G21160, OB10G21500, OB10G23360, OB10G23500, OB10G23550, OB10G26250, OB10G26300, OB10G26630, OB11G10370, OB11G10890, OB11G11350, OB11G12250, OB11G12280,
OB11G13790, OB11G13930, OB11G14240, OB11G14490, OB11G15630, OB11G15820, OB11G15870, OB11G16080, OB11G16290, OB11G17630, OB11G17810, OB11G18210, OB11G18240, OB11G18350, OB11G20070, OB11G20110, OB11G20130, OB11G20410, OB11G21810, OB11G22120, OB11G22620, OB11G22740, OB11G22970, OB11G24440, OB11G25180,
OB11G25310, OB11G26260, OB11G26280, OB11G27860, OB11G28160, OB12G10330, OB12G10380, OB12G10730, OB12G11020, OB12G11650, OB12G11660, OB12G12170, OB12G12730, OB12G14690, OB12G14910, OB12G15070, OB12G16210, OB12G16430, OB12G18910, OB12G20310, OB12G20700, OB12G20710, OB12G21360, OB12G21420, OB12G21820,
OB12G22530, OB12G26490, OZS
